MapMan bin: Protein modification > glycosylation > C-linked glycosylation > C-glucosyltransferase (CGT)
Species: Elaeis guineensis
Database: MapMan bin assignment (PLAZA 5.0)
Identifier: 18.1.3.1
Parent bin: Protein modification > glycosylation > C-linked glycosylation

Genes assigned to this bin (2):
- p5.00_sc00019_p0033
- p5.00_sc00092_p0019
